Organism: Maribacter ulvicola. Proteins placed by automatic annotation (unreviewed entries).

Sub-pathway: protein N(6)-(lipoyl)lysine from octanoyl-[acyl-carrier-protein]
Step 1 of 2: lipoyl(octanoyl) transferase (EC 2.3.1.181). Genes: lipB (SAMN05421797_104240, A0A1N6WVT6)
  octanoyl-[ACP] + L-lysyl-[protein] = N(6)-octanoyl-L-lysyl-[protein] + holo-[ACP] + H(+) [RHEA:17665]
Step 2 of 2: lipoyl synthase (EC 2.8.1.8). Genes: lipA (SAMN05421797_1117, A0A1N7A8F4)
  [[Fe-S] cluster scaffold protein carrying a second [4Fe-4S](2+) cluster] + N(6)-octanoyl-L-lysyl-[protein] + 2 oxidized [2Fe-2S]-[ferredoxin] + 2 S-adenosyl-L-methionine + 4 H(+) = [[Fe-S] cluster scaffold protein] + N(6)-[(R)-dihydrolipoyl]-L-lysyl-[protein] + 4 Fe(3+) + 2 hydrogen sulfide + 2 5'-deoxyadenosine + 2 L-methionine + 2 reduced [2Fe-2S]-[ferredoxin] [RHEA:16585]

Pathway: protein lipoylation via endogenous pathway (protein modification) in Maribacter ulvicola.
